A KEGG organism pathway
Organism: Coxiella endosymbiont of Amblyomma nuttalli (Prokaryotes > Bacteria > other Gammaproteobacteria > Coxiella)
The steps and any description are KEGG's general ones. This genome's genes are matched to them by orthology.

Genes
  CEAn_00284: Protein translocase subunit SecY [K03076]
  CEAn_00251: Protein translocase subunit SecE [K03073]
  CEAn_00119: Protein-export membrane protein SecG [K03075]
  CEAn_00436: Protein translocase subunit SecD [K03072]
  CEAn_00435: Protein-export membrane protein SecF [K03074]
  CEAn_00437: preprotein translocase subunit YajC [K03210]
  CEAn_00014: Membrane protein insertase YidC [K03217]
  CEAn_00224: Protein translocase subunit SecA [K03070; EC 7.4.2.8]
  CEAn_00476: Signal recognition particle protein [K03106; EC 3.6.5.4]
  CEAn_00006: Signal recognition particle receptor FtsY [K03110]
  CEAn_00427: Signal peptidase I [K03100; EC 3.4.21.89]
  CEAn_00504: Lipoprotein signal peptidase [K03101; EC 3.4.23.36]

Name of this pathway: Protein export - Coxiella endosymbiont of Amblyomma nuttalli
KEGG pathway ceno03060
Class: Genetic Information Processing > Folding, sorting and degradation
